GMP biosynthesis in Lonchura striata

Class: Purine metabolism. Proteins placed by automatic annotation (unreviewed entries).

Sub-pathway: GMP from XMP (L-Gln route)
Step 1 of 1: GMP synthase (glutamine-hydrolyzing) (EC 6.3.5.2). Genes: GMPS (RLOC_00002135, A0A218UFI2)
  XMP + L-glutamine + ATP + H2O = GMP + L-glutamate + AMP + diphosphate + 2 H(+) [RHEA:11680]
